# Tyrosine metabolism - Nitrosopumilus adriaticus
KEGG pathway nin00350
Organism: Nitrosopumilus adriaticus (Prokaryotes > Archaea > Nitrososphaerota > Nitrosopumilus)
The steps and any description are KEGG's general ones. This genome's genes are matched to them by orthology.
Class: Metabolism > Amino acid metabolism

[Reactions]
L-Tyrosine <=> 3-(4-Hydroxyphenyl)pyruvate. L-Tyrosine + 2-Oxoglutarate <=> 3-(4-Hydroxyphenyl)pyruvate + L-Glutamate (R00734, EC 2.6.1.1, 2.6.1.9). Catalysed by aspartate aminotransferase: NADRNF5_1188, NADRNF5_1606, NADRNF5_1634; histidinol-phosphate aminotransferase: NADRNF5_0334.
Succinate semialdehyde => Succinate. Succinate semialdehyde + NAD+ + H2O <=> Succinate + NADH + H+ (R00713, EC 1.2.1.16). Catalysed by succinate-semialdehyde dehydrogenase / glutarate-semialdehyde dehydrogenase: gabD (NADRNF5_0276).
Succinate semialdehyde => Succinate. Succinate semialdehyde + NADP+ + H2O <=> Succinate + NADPH + H+ (R00714, EC 1.2.1.16, 1.2.1.79). Catalysed by succinate-semialdehyde dehydrogenase / glutarate-semialdehyde dehydrogenase: gabD.
3,4-Dihydroxyphenylethyleneglycol <=> 3,4-Dihydroxymandelaldehyde. 3,4-Dihydroxyphenylethyleneglycol + NAD+ <=> 3,4-Dihydroxymandelaldehyde + NADH + H+ (R04880, EC 1.1.1.1). Catalysed by alcohol dehydrogenase, propanol-preferring: NADRNF5_0733, adh (NADRNF5_1662).
